Organism: Ruegeria arenilitoris. Proteins placed by automatic annotation (unreviewed entries).

Member: enoyl-[acyl-carrier-protein] reductase (NADH) (EC 1.3.1.9). Genes: fabI_1 (RUA8715_00635, A0A238JVX4), fabI_2 (RUA8715_03080, A0A238KX72)
  a 2,3-saturated acyl-[ACP] + NAD(+) = a (2E)-enoyl-[ACP] + NADH + H(+) [RHEA:10240]
Member: beta-ketoacyl-[acyl-carrier-protein] synthase III (EC 2.3.1.180). Genes: fabH_1 (RUA8715_00796, A0A238JY47)
  malonyl-[ACP] + acetyl-CoA + H(+) = 3-oxobutanoyl-[ACP] + CO2 + CoA [RHEA:12080]
Member: 3-hydroxyacyl-[acyl-carrier-protein] dehydratase (EC 4.2.1.59). Genes: fabA (RUA8715_03082, A0A238KXW9)
  a (3R)-hydroxyacyl-[ACP] = a (2E)-enoyl-[ACP] + H2O [RHEA:13097]
Member: 3-oxoacyl-[acyl-carrier-protein] reductase (EC 1.1.1.100). Genes: fabG_6 (RUA8715_00903, A0A238JXE1)
  a (3R)-hydroxyacyl-[ACP] + NADP(+) = a 3-oxoacyl-[ACP] + NADPH + H(+) [RHEA:17397]
Member: beta-ketoacyl-[acyl-carrier-protein] synthase I (EC 2.3.1.41); beta-ketoacyl-[acyl-carrier-protein] synthase II (EC 2.3.1.179). Genes: fabF_2 (RUA8715_00899, A0A238K024)
  a fatty acyl-[ACP] + malonyl-[ACP] + H(+) = a 3-oxoacyl-[ACP] + holo-[ACP] + CO2 [RHEA:22836]
  (9Z)-hexadecenoyl-[ACP] + malonyl-[ACP] + H(+) = 3-oxo-(11Z)-octadecenoyl-[ACP] + holo-[ACP] + CO2 [RHEA:55040]
Other members. Genes: acpP_2 (RUA8715_00902, A0A238JXC7), accB (RUA8715_01226, A0A238K1D2)

Pathway: fatty acid biosynthesis (lipid metabolism) in Ruegeria arenilitoris.
